Organism: Tarenaya hassleriana
Source: PlantRegMap
Method: promoter scan with the factor's binding motif, no further support

Genes with the motif in their promoter (170):
LOC104798337, LOC104798457, LOC104798531, LOC104798585, LOC104798635, LOC104798972, LOC104799088, LOC104799184, LOC104799210, LOC104799263, LOC104799272, LOC104799594, LOC104799850, LOC104800101, LOC104800541, LOC104800645, LOC104800809, LOC104800909, LOC104801024, LOC104801080, LOC104801675, LOC104802041, LOC104802454, LOC104802599, LOC104802630,
LOC104802798, LOC104802939, LOC104803136, LOC104803382, LOC104803571, LOC104803579, LOC104803961, LOC104804166, LOC104804399, LOC104804613, LOC104804880, LOC104804905, LOC104805779, LOC104805862, LOC104805890, LOC104805974, LOC104806136, LOC104806306, LOC104806535, LOC104806704, LOC104807066, LOC104807162, LOC104807175, LOC104807258, LOC104807540,
LOC104808183, LOC104808252, LOC104808560, LOC104808572, LOC104808717, LOC104809048, LOC104809260, LOC104809292, LOC104809579, LOC104809638, LOC104809800, LOC104810082, LOC104810200, LOC104810746, LOC104810886, LOC104811160, LOC104811242, LOC104811351, LOC104811383, LOC104811596, LOC104811682, LOC104811998, LOC104811999, LOC104812072, LOC104812090,
LOC104812164, LOC104812204, LOC104812319, LOC104812333, LOC104812334, LOC104812437, LOC104812609, LOC104812688, LOC104812707, LOC104812760, LOC104812794, LOC104813016, LOC104813371, LOC104813446, LOC104813737, LOC104813970, LOC104814043, LOC104814080, LOC104814524, LOC104814558, LOC104814886, LOC104814908, LOC104814929, LOC104815108, LOC104815566,
LOC104816392, LOC104816846, LOC104816891, LOC104816985, LOC104817292, LOC104817347, LOC104817349, LOC104817810, LOC104817855, LOC104817883, LOC104818024, LOC104818314, LOC104818579, LOC104818615, LOC104818650, LOC104818981, LOC104819104, LOC104819136, LOC104819212, LOC104819482, LOC104819726, LOC104820035, LOC104820101, LOC104820389, LOC104820396,
LOC104820543, LOC104820573, LOC104820770, LOC104821380, LOC104821430, LOC104821433, LOC104821615, LOC104821739, LOC104821761, LOC104821781, LOC104822244, LOC104822320, LOC104822482, LOC104822556, LOC104822942, LOC104823044, LOC104823271, LOC104823395, LOC104823461, LOC104823644, LOC104823698, LOC104823768, LOC104824206, LOC104824209, LOC104824481,
LOC104824758, LOC104825146, LOC104825240, LOC104825303, LOC104825428, LOC104825482, LOC104825483, LOC104826158, LOC104826290, LOC104826299, LOC104826301, LOC104826402, LOC104826463, LOC104826538, LOC104827162, LOC104827399, LOC104827586, TRNAD-GUC, TRNAI-UAU, TRNAV-AAC

Regulon: LOC104802460 targets
Product: axial regulator YABBY 1-like
